Fatty acid biosynthesis in Clostridium tagluense

Class: Lipid metabolism. Proteins placed by automatic annotation (unreviewed entries).

Member: beta-ketoacyl-[acyl-carrier-protein] synthase III (EC 2.3.1.180); branched-chain beta-ketoacyl-[acyl-carrier-protein] synthase (EC 2.3.1.300). Genes: fabH (Ctaglu_09800, A0A401UIJ4)
  malonyl-[ACP] + acetyl-CoA + H(+) = 3-oxobutanoyl-[ACP] + CO2 + CoA [RHEA:12080]
  2-methylpropanoyl-CoA + malonyl-[ACP] + H(+) = 4-methyl-3-oxopentanoyl-[ACP] + CO2 + CoA [RHEA:42268]
  3-methylbutanoyl-CoA + malonyl-[ACP] + H(+) = 5-methyl-3-oxohexanoyl-[ACP] + CO2 + CoA [RHEA:42272]
  (2S)-2-methylbutanoyl-CoA + malonyl-[ACP] + H(+) = (4S)-4-methyl-3-oxohexanoyl-[ACP] + CO2 + CoA [RHEA:42276]
Member: 3-oxoacyl-[acyl-carrier-protein] reductase (EC 1.1.1.100). Genes: fabG_1 (Ctaglu_09760, A0A401UIG5)
  a (3R)-hydroxyacyl-[ACP] + NADP(+) = a 3-oxoacyl-[ACP] + NADPH + H(+) [RHEA:17397]
Member: beta-ketoacyl-[acyl-carrier-protein] synthase I (EC 2.3.1.41); beta-ketoacyl-[acyl-carrier-protein] synthase II (EC 2.3.1.179). Genes: fabF (Ctaglu_09750, A0A401UIQ8)
  a fatty acyl-[ACP] + malonyl-[ACP] + H(+) = a 3-oxoacyl-[ACP] + holo-[ACP] + CO2 [RHEA:22836]
  (9Z)-hexadecenoyl-[ACP] + malonyl-[ACP] + H(+) = 3-oxo-(11Z)-octadecenoyl-[ACP] + holo-[ACP] + CO2 [RHEA:55040]
Other members. Genes: accB (Ctaglu_09740, A0A401UIG2), acpP (Ctaglu_09790, A0A401UIK3), acp (Ctaglu_11490, A0A401UJ16)
